TCA cycle, glyoxylate bypass in Marinobacter nauticus ATCC 49840

Genome GCF_000284615.1 (Gammaproteobacteria); 2 of 2 orthologous groups present.

- AceA, Isocitrate lyase (COG2224; EC 4.1.3.1): MARHY_RS15960 (WP_014422733.1, 530 aa)
- AceB, Malate synthase (COG2225; EC 2.3.3.9): MARHY_RS06980 (WP_014421153.1, 726 aa)
